Regulation of lipolysis in adipocytes - Neomonachus schauinslandi (Hawaiian monk seal)
KEGG pathway nsu04923
Organism: Neomonachus schauinslandi (Hawaiian monk seal) (Eukaryotes > Animals > Mammals > Carnivora)
The steps and any description are KEGG's general ones. This genome's genes are matched to them by orthology.
Class: Organismal Systems > Endocrine system

Lipolysis in adipocytes, the hydrolysis of triacylglycerol (TAG) to release fatty acids (FAs) and glycerol for use by other organs as energy substrates, is a unique function of white adipose tissue. Lipolysis is under tight hormonal control. During fasting, catecholamines, by binding to Gs-coupled-adrenergic receptors (-AR), activate adenylate cyclase (AC) to increase cAMP and activate protein kinase A (PKA). PKA phosphorylates target protein such as hormone-sensitive lipase (HSL) and perilipin 1 (PLIN). PLIN phosphorylation is a key event in the sequential activation of TAG hydrolysis involving adipose triglyceride lipase (ATGL), HSL, and monoglyceride lipase (MGL). During the fed state, insulin, through activation of phosphodiesterase-3B (PDE-3B), inhibits catecholamine-induced lipolysis via the degradation of cAMP.

Interactions and regulation (reference wiring, genes placed by orthology):
* Key: -> activation, -| inhibition, => induced expression, =| repressed expression, --- binding, -+- dissociation, ..> indirect effect, -/- lost interaction, ... state change.
* Corticosterone => PNPLA2 (indirect effect)
* PNPLA2 --- ABHD5
* TSHB/CGA -> TSHR
* TSHR -> 110569914 [GNAS]/110569839 [GNAS]
* 110569914 [GNAS]/110569839 [GNAS] -> ADCY1 group (ADCY1, ADCY2, ADCY3, ADCY4, ADCY5, ADCY6, ADCY7, ADCY8, ADCY9)
* ADCY1 group -> 3',5'-Cyclic AMP
* 3',5'-Cyclic AMP -> PRKACB/PRKACA
* PRKACB/PRKACA -> PLIN1; LIPE (phosphorylation)
* L-Adrenaline -> ADRB1/ADRB2/ADRB3
* ADRB1/ADRB2/ADRB3 -> 110569914 [GNAS]/110569839 [GNAS]
* L-Noradrenaline -> ADRB1/ADRB2/ADRB3
* CIDEC --- PLIN1
* FABP4 --- Fatty acid
* NPPA -> NPR1
* NPR1 -> 3',5'-Cyclic GMP
* 3',5'-Cyclic GMP -> PRKG1/PRKG2
* PRKG1/PRKG2 -> PLIN1; LIPE (phosphorylation)
* INS -> INSR
* INSR -> IRS1 group (IRS1, IRS2, IRS4, 110571849 [IRS3])
* INSR -> 110575926 [PLA2G16] (indirect effect)
* INSR =| PNPLA2 (indirect effect)
* 110575926 [PLA2G16] -> Arachidonate
* IRS1 group -> PIK3CD group (PIK3CD, PIK3CA, PIK3CB, PIK3R2, PIK3R1, 110575009 [PIK3R1_2_3])
* PIK3CD group -> AKT3/AKT2/AKT1 (indirect effect)
* AKT3/AKT2/AKT1 -> PDE3B
* Adenosine -> ADORA1
* ADORA1 -> GNAI1/GNAI3/GNAI2
* GNAI1/GNAI3/GNAI2 -| ADCY1 group
* Prostaglandin E2 -> PTGER3
* PTGER3 -> GNAI1/GNAI3/GNAI2
* NPY -> NPY1R
* NPY1R -> GNAI1/GNAI3/GNAI2

Genes:
* TSHB (110580517): thyrotropin subunit beta [K05251]
* CGA (110583379): glycoprotein hormones alpha chain [K08522]
* TSHR (110571489): thyrotropin receptor [K04249]
* ADRB1 (110589497): beta-1 adrenergic receptor [K04141]
* ADRB2 (110586677): beta-2 adrenergic receptor [K04142]
* ADRB3 (110573082): beta-3 adrenergic receptor isoform X1 [K04143]
* 110569914: guanine nucleotide-binding protein G(s) subunit alpha isoforms XLas isoform X1 [K04632]
* 110569839: neuroendocrine secretory protein 55 [K04632]
* ADCY1 (110592662): adenylate cyclase type 1 [K08041; EC 4.6.1.1]
* ADCY2 (110591563): adenylate cyclase type 2 [K08042; EC 4.6.1.1]
* ADCY3 (110587205): adenylate cyclase type 3 isoform X1 [K08043; EC 4.6.1.1]
* ADCY4 (110585498): adenylate cyclase type 4 [K08044; EC 4.6.1.1]
* ADCY5 (110582647): adenylate cyclase type 5 [K08045; EC 4.6.1.1]
* ADCY6 (110593651): adenylate cyclase type 6 [K08046; EC 4.6.1.1]
* ADCY7 (110593510): adenylate cyclase type 7 [K08047; EC 4.6.1.1]
* ADCY8 (110578940): adenylate cyclase type 8 [K08048; EC 4.6.1.1]
* ADCY9 (110588085): adenylate cyclase type 9 [K08049; EC 4.6.1.1]
* PRKACB (110580659): cAMP-dependent protein kinase catalytic subunit beta [K04345; EC 2.7.11.11]
* PRKACA (110594123): cAMP-dependent protein kinase catalytic subunit alpha isoform X1 [K04345; EC 2.7.11.11]
* NPPA (110574671): natriuretic peptides A [K12334]
* NPR1 (110573382): atrial natriuretic peptide receptor 1 [K12323; EC 4.6.1.2]
* PRKG1 (110585983): cGMP-dependent protein kinase 1 isoform X1 [K07376; EC 2.7.11.12]
* PRKG2 (110591456): cGMP-dependent protein kinase 2 [K19477; EC 2.7.11.12]
* PLIN1 (110572197): perilipin-1 [K08768]
* CIDEC (110584902): cell death activator CIDE-3 [K25878]
* LIPE (110586439): hormone-sensitive lipase isoform X1 [K07188; EC 3.1.1.79]
* PNPLA2 (110580667): patatin-like phospholipase domain-containing protein 2 [K16816; EC 3.1.1.3]
* ABHD5 (110569682): 1-acylglycerol-3-phosphate O-acyltransferase ABHD5 [K13699; EC 2.3.1.51]
* MGLL (110585123): monoglyceride lipase isoform X1 [K01054; EC 3.1.1.23]
* FABP4 (110579110): fatty acid-binding protein, adipocyte [K08753]
* AQP7 (110581547): aquaporin-7 [K08771]
* INS (110576080): insulin [K04526]
* INSR (110593671): insulin receptor isoform X1 [K04527; EC 2.7.10.1]
* IRS1 (110574308): insulin receptor substrate 1 [K16172]
* IRS2 (110585808): LOW QUALITY PROTEIN: insulin receptor substrate 2 [K07187]
* 110571849: insulin receptor substrate 1-like [K17445]
* IRS4 (110570454): insulin receptor substrate 4 [K17446]
* PIK3CD (110575119): phosphatidylinositol 4,5-bisphosphate 3-kinase catalytic subunit delta isoform isoform X1 [K00922; EC 2.7.1.153]
* PIK3CA (110582352): phosphatidylinositol 4,5-bisphosphate 3-kinase catalytic subunit alpha isoform [K00922; EC 2.7.1.153]
* PIK3CB (110570825): phosphatidylinositol 4,5-bisphosphate 3-kinase catalytic subunit beta isoform [K00922; EC 2.7.1.153]
* PIK3R2 (110574558): phosphatidylinositol 3-kinase regulatory subunit beta isoform X1 [K02649]
* 110575009: phosphoinositide-3-kinase regulatory subunit alpha/beta/delta [K02649]
* PIK3R1 (110591287): phosphatidylinositol 3-kinase regulatory subunit alpha isoform X1 [K02649]
* AKT3 (110574156): RAC-gamma serine/threonine-protein kinase [K04456; EC 2.7.11.1]
* AKT2 (110590250): RAC-beta serine/threonine-protein kinase [K04456; EC 2.7.11.1]
* AKT1 (110571694): RAC-alpha serine/threonine-protein kinase [K04456; EC 2.7.11.1]
* PDE3B (110576583): cGMP-inhibited 3',5'-cyclic phosphodiesterase B [K13296; EC 3.1.4.17]
* 110575926: HRAS-like suppressor 3 [K16817; EC 3.1.1.32, 3.1.1.4]
* PTGS1 (110581350): prostaglandin G/H synthase 1 isoform X2 [K00509; EC 1.14.99.1]
* PTGS2 (110573976): prostaglandin G/H synthase 2 [K11987; EC 1.14.99.1]
* ADORA1 (110577304): adenosine receptor A1 [K04265]
* PTGER3 (110570138): prostaglandin E2 receptor EP3 subtype [K04260]
* NPY (110580071): pro-neuropeptide Y [K05232]
* NPY1R (110588581): neuropeptide Y receptor type 1 [K04204]
* GNAI1 (110579950): guanine nucleotide-binding protein G(i) subunit alpha-1 isoform X1 [K04630]
* GNAI3 (110580654): guanine nucleotide-binding protein G(i) subunit alpha-3 [K04630]
* GNAI2 (110577535): guanine nucleotide-binding protein G(i) subunit alpha-2 [K04630]

Compounds on the reference map, across all species:
AMP; Glycerol; Fatty acid; Diacylglycerol; Adenosine; Arachidonate; Triacylglycerol; L-Noradrenaline; 3',5'-Cyclic AMP; Prostaglandin E2; L-Adrenaline; 3',5'-Cyclic GMP; 1-Acylglycerol; Corticosterone

Related pathways:
* Glycerolipid metabolism; Arachidonic acid metabolism; cGMP-PKG signaling pathway; cAMP signaling pathway; Insulin signaling pathway
